Fatty acid biosynthesis in Paeniglutamicibacter gangotriensis Lz1y

Class: Lipid metabolism. Proteins placed by automatic annotation (unreviewed entries).

Member: beta-ketoacyl-[acyl-carrier-protein] synthase III (EC 2.3.1.180). Genes: fabH (ADIAG_02302, M7MTF5)
  malonyl-[ACP] + acetyl-CoA + H(+) = 3-oxobutanoyl-[ACP] + CO2 + CoA [RHEA:12080]
Member: beta-ketoacyl-[acyl-carrier-protein] synthase I (EC 2.3.1.41); beta-ketoacyl-[acyl-carrier-protein] synthase II (EC 2.3.1.179). Genes: fabF (ADIAG_02300, M7N942)
  a fatty acyl-[ACP] + malonyl-[ACP] + H(+) = a 3-oxoacyl-[ACP] + holo-[ACP] + CO2 [RHEA:22836]
  (9Z)-hexadecenoyl-[ACP] + malonyl-[ACP] + H(+) = 3-oxo-(11Z)-octadecenoyl-[ACP] + holo-[ACP] + CO2 [RHEA:55040]
Other members. Genes: acpP (ADIAG_02301, M7MTN3)
